Schizosaccharomyces_pombe (Yeast-Species-GEMs, models): Amino sugar and nucleotide sugar metabolism
Organism: Schizosaccharomyces pombe
20 reactions and 20 genes.

- ATP + D-galactose → ADP + alpha-D-galactose 1-phosphate + H+ in the cytoplasm. galactokinase (EC 2.7.1.6), encoded by GAL1_SCHPO.
- alpha-D-galactose 1-phosphate + H+ + UTP → diphosphate + UDP-D-galactose in the cytoplasm. galactose-1-phosphate uridylyltransferase (EC 2.7.7.12), encoded by GAL7_SCHPO.
- UDP-D-glucose ⇌ UDP-D-galactose in the cytoplasm. UDPglucose 4-epimerase (EC 5.1.3.2, 5.1.3.3), encoded by UGE1_SCHPO or GAL10_SCHPO.
- alpha-D-galactose 1-phosphate + UDP-D-glucose ⇌ D-glucose 1-phosphate + UDP-D-galactose in the cytoplasm. UDPglucose--hexose-1-phosphate uridylyltransferase (EC 2.7.7.12), encoded by GAL7_SCHPO.
- D-glucose 6-phosphate ⇌ D-glucose 1-phosphate in the cytoplasm. phosphoglucomutase (EC 5.4.2.2), encoded by PGM_SCHPO.
- D-glucose 1-phosphate + H+ + UTP ⇌ diphosphate + UDP-D-glucose in the cytoplasm. UTP-glucose-1-phosphate uridylyltransferase (EC 2.7.7.9), encoded by UGPA1_SCHPO or UGPA2_SCHPO.
- ATP + D-fructose → ADP + D-fructose 6-phosphate + H+ in the cytoplasm. hexokinase (D-fructose:ATP) (EC 2.7.1.1), encoded by HXK1_SCHPO.
- D-glucose 6-phosphate ⇌ D-fructose 6-phosphate in the cytoplasm. glucose-6-phosphate isomerase (EC 5.3.1.9), encoded by G6PI_SCHPO.
- D-fructose 6-phosphate + L-glutamine → alpha-D-glucosamine 6-phosphate + L-glutamate in the cytoplasm. glutamine-fructose-6-phosphate transaminase (EC 2.6.1.16), encoded by GFA1_SCHPO.
- acetyl-CoA + alpha-D-glucosamine 6-phosphate ⇌ CoA + H+ + N-acetyl-D-glucosamine 6-phosphate in the cytoplasm. N-acetylglucosamine-6-phosphate synthase (EC 2.3.1.4), encoded by GNA1_SCHPO.
- N-acetyl-D-glucosamine 6-phosphate ⇌ N-acetyl-alpha-D-glucosamine 1-phosphate in the cytoplasm. phosphoacetylglucosamine mutase (EC 5.4.2.3), encoded by AGM2_SCHPO or AGM1_SCHPO.
- H+ + N-acetyl-alpha-D-glucosamine 1-phosphate + UTP ⇌ diphosphate + UDP-N-acetyl-alpha-D-glucosamine in the cytoplasm. UDP-N-acetylglucosamine diphosphorylase (EC 2.7.7.23), encoded by UAP1_SCHPO.
- UDP-N-acetyl-alpha-D-glucosamine → chitin + H+ + UDP in the cytoplasm. chitin synthase (EC 2.4.1.16), encoded by CHS1_SCHPO.
- alpha-D-glucosamine 1-phosphate ⇌ alpha-D-glucosamine 6-phosphate in the cytoplasm. phosphoglucosamine mutase (EC 5.4.2.3), encoded by AGM2_SCHPO or AGM1_SCHPO.
- D-mannose 6-phosphate ⇌ D-fructose 6-phosphate in the cytoplasm. mannose-6-phosphate isomerase (EC 5.3.1.8), encoded by MPI_SCHPO.
- ATP + D-glucose → ADP + D-glucose 6-phosphate + H+ in the cytoplasm. hexokinase (D-glucose:ATP) (EC 2.7.1.1, 2.7.1.2), encoded by HXK2_SCHPO or HXK1_SCHPO.
- ATP + D-mannose → ADP + D-mannose 6-phosphate + H+ in the cytoplasm. hexokinase (D-mannose:ATP) (EC 2.7.1.1), encoded by HXK1_SCHPO.
- D-mannose 1-phosphate ⇌ D-mannose 6-phosphate in the cytoplasm. phosphomannomutase (EC 5.4.2.8), encoded by PMM_SCHPO.
- D-mannose 1-phosphate + GTP + H+ → diphosphate + GDP-alpha-D-mannose in the cytoplasm. mannose-1-phosphate guanylyltransferase (EC 2.7.7.13), encoded by MPG1_SCHPO.
- alpha-D-ribose 1-phosphate(2-) ⇌ ribose-5-phosphate in the cytoplasm. phosphopentomutase (EC 5.4.2.2, 5.4.2.7), encoded by PGM_SCHPO or PGM3_SCHPO.

Genes: CHS1_SCHPO, GAL1_SCHPO, GAL7_SCHPO, G6PI_SCHPO, GFA1_SCHPO, HXK1_SCHPO, HXK2_SCHPO, MPG1_SCHPO, MPI_SCHPO, GNA1_SCHPO, AGM2_SCHPO, AGM1_SCHPO, PGM_SCHPO, PMM_SCHPO, PGM3_SCHPO, UAP1_SCHPO, UGE1_SCHPO, GAL10_SCHPO, UGPA1_SCHPO, UGPA2_SCHPO